Pentose phosphate pathway in Erpornis zantholeuca

Class: Carbohydrate degradation. Proteins placed by automatic annotation (unreviewed entries).

Sub-pathway: D-ribose 5-phosphate from D-ribulose 5-phosphate (non-oxidative stage)
Step 1 of 1: ribose-5-phosphate isomerase (EC 5.3.1.6). Genes: Rpia (ERPZAN_R00789, A0A7L2XUY0)
  aldehydo-D-ribose 5-phosphate = D-ribulose 5-phosphate [RHEA:14657]

Sub-pathway: D-glyceraldehyde 3-phosphate and beta-D-fructose 6-phosphate from D-ribose 5-phosphate and D-xylulose 5-phosphate (non-oxidative stage)
Step 2 of 3: transaldolase (EC 2.2.1.2). Genes: Taldo1 (ERPZAN_R04088, A0A7L2X6Y9)
  D-sedoheptulose 7-phosphate + D-glyceraldehyde 3-phosphate = D-erythrose 4-phosphate + beta-D-fructose 6-phosphate [RHEA:17053]

Sub-pathway: D-ribulose 5-phosphate from D-glucose 6-phosphate (oxidative stage)
Step 2 of 3: 6-phosphogluconolactonase (EC 3.1.1.31); glucose-6-phosphate dehydrogenase (NADP(+)) (EC 1.1.1.49); glucose-6-phosphate dehydrogenase [NAD(P)(+)] (EC 1.1.1.363); glucose 1-dehydrogenase [NAD(P)(+)] (EC 1.1.1.47). Genes: H6pd (ERPZAN_R05939, A0A7L2XD38)
  6-phospho-D-glucono-1,5-lactone + H2O = 6-phospho-D-gluconate + H(+) [RHEA:12556]
  D-glucose 6-phosphate + NADP(+) = 6-phospho-D-glucono-1,5-lactone + NADPH + H(+) [RHEA:15841]
  D-glucose 6-phosphate + NAD(+) = 6-phospho-D-glucono-1,5-lactone + NADH + H(+) [RHEA:38215]
  D-galactose 6-phosphate + NAD(+) = 6-phospho-D-galactono-1,5-lactone + NADH + H(+) [RHEA:62076]
  2-deoxy-D-glucose 6-phosphate + NADP(+) = 2-deoxy-6-phospho-D-glucono-1,5-lactone + NADPH + H(+) [RHEA:62068]
  D-glucose 6-sulfate + NADP(+) = 6-sulfo-D-glucono-1,5-lactone + NADPH + H(+) [RHEA:62080]
  D-glucose + NADP(+) = D-glucono-1,5-lactone + NADPH + H(+) [RHEA:14405]
  D-galactose 6-phosphate + NADP(+) = 6-phospho-D-galactono-1,5-lactone + NADPH + H(+) [RHEA:62072]
  D-glucose + NAD(+) = D-glucono-1,5-lactone + NADH + H(+) [RHEA:14293]
  2-deoxy-D-glucose 6-phosphate + NAD(+) = 2-deoxy-6-phospho-D-glucono-1,5-lactone + NADH + H(+) [RHEA:62064]
  D-glucosamine 6-phosphate + NADP(+) = 2-amino-2-deoxy-6-phospho-D-glucono-1,5-lactone + NADPH + 2 H(+) [RHEA:62088]
Step 3 of 3: phosphogluconate dehydrogenase (NADP(+)-dependent, decarboxylating) (EC 1.1.1.44). Genes: Pgd (ERPZAN_R08074, A0A7L2Y032)
  6-phospho-D-gluconate + NADP(+) = D-ribulose 5-phosphate + CO2 + NADPH [RHEA:10116]
